EMBL GEMs Bacillus mannanilyticus JCM 10596: Threonine and Lysine Metabolism
Organism: Bacillus mannanilyticus JCM 10596
14 reactions and 18 genes.
The model file names no subsystems; reactions are grouped by the subsystem or pathway that their identifiers have in BiGG, VMH, KEGG or MetaCyc, so a group may be only a fragment of its pathway.

reaction | equation | compartment | EC | gene rule | PMID
Aspartate kinase | L-Aspartate + ATP ⇌ 4-Phospho-L-aspartate + ADP | cytosol | 2.7.2.4 | WP_025028002.1 or WP_025028506.1 or WP_025028776.1 | -
Aspartate-semialdehyde dehydrogenase | L-Aspartate 4-semialdehyde + Nicotinamide adenine dinucleotide phosphate + Phosphate ⇌ 4-Phospho-L-aspartate + H+ + Nicotinamide adenine dinucleotide phosphate - reduced | cytosol | 1.2.1.11 | WP_025028505.1 | -
L-allo-threonine dehydrogenase | L-Allo-threonine + Nicotinamide adenine dinucleotide phosphate ⇌ L-2-Amino-3-oxobutanoate + H+ + Nicotinamide adenine dinucleotide phosphate - reduced | cytosol | 1.1.1.381 | WP_025026014.1 or WP_025026993.1 | -
Homoserine dehydrogenase (NADPH) | L-Homoserine + Nicotinamide adenine dinucleotide phosphate ⇌ L-Aspartate 4-semialdehyde + H+ + Nicotinamide adenine dinucleotide phosphate - reduced | cytosol | 1.1.1.3 | WP_025027396.1 | -
Dihydrodipicolinate synthase | L-Aspartate 4-semialdehyde + Pyruvate → 2,3-Dihydrodipicolinate + H+ + 2 H2O | cytosol | - | WP_025027908.1 | -
Dihydrodipicolinate reductase (NADPH) | 2,3-Dihydrodipicolinate + H+ + Nicotinamide adenine dinucleotide phosphate - reduced → Nicotinamide adenine dinucleotide phosphate + 2,3,4,5-Tetrahydrodipicolinate | cytosol | 1.3.1.26 | WP_025026792.1 | -
Tetrahydrodipicolinate succinylase | H2O + Succinyl-CoA + 2,3,4,5-Tetrahydrodipicolinate → Coenzyme A + N-Succinyl-2-L-amino-6-oxoheptanedioate | cytosol | 2.3.1.117 | WP_025025557.1 or WP_025028337.1 | -
Succinyldiaminopimelate transaminase | 2-Oxoglutarate + N-Succinyl-LL-2,6-diaminoheptanedioate ⇌ L-Glutamate + N-Succinyl-2-L-amino-6-oxoheptanedioate | cytosol | 2.6.1.17 | WP_025026558.1 | -
Homoserine kinase | ATP + L-Homoserine → ADP + H+ + O-Phospho-L-homoserine | cytosol | 2.7.1.39 | WP_025027394.1 | -
Threonine synthase | H2O + O-Phospho-L-homoserine → Phosphate + L-Threonine | cytosol | 4.2.3.1 | WP_025027395.1 | -
Succinyl-diaminopimelate desuccinylase | H2O + N-Succinyl-LL-2,6-diaminoheptanedioate → LL-2,6-Diaminoheptanedioate + Succinate | cytosol | 3.5.1.18 | - | -
Diaminopimelate epimerase | LL-2,6-Diaminoheptanedioate ⇌ Meso-2,6-Diaminoheptanedioate | cytosol | 5.1.1.7 | WP_025028459.1 | -
Diaminopimelate decarboxylase | Meso-2,6-Diaminoheptanedioate + H+ → CO2 + L-Lysine | cytosol | 4.1.1.20 | WP_025026150.1 or WP_025028691.1 | -
Lysine decarboxylase | H+ + L-Lysine → 1,5-Diaminopentane + CO2 | cytosol | 4.1.1.18 | WP_025028183.1 | -